Atrazine degradation in Prosthecomicrobium pneumaticum

Class: Xenobiotic degradation. Proteins placed by automatic annotation (unreviewed entries).

Sub-pathway: biuret from cyanurate
Step 1 of 1: cyanuric acid amidohydrolase (EC 3.5.2.15). Genes: GGQ63_002580 (A0A7W9FMQ6)
  cyanurate + H2O = 1-carboxybiuret + H(+) [RHEA:70363]
